1816691.3 (emmamglass/ProbioticsAndWomensHealth): Chlorocyclohexane and chlorobenzene degradation
Organism: Cohnella massiliensis
12 reactions and 10 genes.
The model file names no subsystems; reactions are grouped by the subsystem or pathway that their identifiers have in BiGG, VMH, KEGG or MetaCyc, so a group may be only a fragment of its pathway.
Gene identifiers with a prefix, such as pts:CUJ90_26400, appear to be sequence matches in KEGG and can belong to other species.

1. Chloroacetic acid halidohydrolase, EC 3.8.1.2, 3.8.1.3
   Chloroacetic acid + H2O ⇌ Cl- + Glycolate + H+  (cytosol)
   Genes: pts:CUJ90_26400 or ppsc:EHS13_26595 or lagl:BEN83_04405

2. rxn03691, EC 5.5.1.1
   3-Chloro-cis,cis-muconate + H+ ⇌ Protoanemonin + CO2 + Cl-  (cytosol)
   Genes: caf:AL524_15055

3. LINB2-RXN, EC 3.8.1.5
   2,4,5-Trichloro-2,5-cyclohexadiene-1-ol + H2O ⇌ 2,5-Dichloro-2,5-cyclohexadiene-1,4-diol + H+ + Cl-  (cytosol)
   Genes: dia:Dtpsy_1592

4. 1,3,4,6-Tetrachloro-1,4-cyclohexadiene chlorohydrolase, EC 3.8.1.5
   1,3,4,6-Tetrachloro-1,4-cyclohexadiene + H2O ⇌ H+ + Cl- + 2,4,5-Trichloro-2,5-cyclohexadiene-1-ol  (cytosol)
   Genes: dia:Dtpsy_1592

5. beta-hexachlorocyclohexane halidohydrolase, EC 3.8.1.5
   beta-BHC + H2O ⇌ beta-2,3,4,5,6-Pentachlorocyclohexanol + H+ + Cl-  (cytosol)
   Genes: dia:Dtpsy_1592

6. beta-2,3,4,5,6-Pentachlorocyclohexanol halidohydrolase, EC 3.8.1.5
   H2O + beta-2,3,4,5,6-Pentachlorocyclohexanol ⇌ beta-2,3,5,6-Tetrachloro-1,4-cyclohexanediol + H+ + Cl-  (cytosol)
   Genes: dia:Dtpsy_1592

7. Protoanemonin lactonohydrolase, EC 3.1.1.45
   H2O + Protoanemonin ⇌ cis-Acetylacrylate + H+  (cytosol)
   Genes: plab:C6361_20090 or llu:AKJ09_01258

8. 4-carboxymethylenebut-2-en-4-olide lactonohydrolase, EC 3.1.1.45
   trans-4-Carboxymethylenebut-2-en-4-olide + H2O ⇌ Maleylacetate + H+  (cytosol)
   Genes: plab:C6361_20090 or llu:AKJ09_01258

9. 4-Carboxymethylenebut-2-en-4-olide lactonohydrolase, EC 3.1.1.45
   4-Carboxymethylenebut-2-en-4-olide + H2O ⇌ H+ + Maleylacetate  (cytosol)
   Genes: plab:C6361_20090 or llu:AKJ09_01258

10. 4-carboxymethylenebut-2-en-4-olide lactonohydrolase, EC 3.1.1.45
   2,5-Dichloro-carboxymethylenebut-2-en-4-olide + H2O → 2,5-Dichloro-4-oxohex-2-enedioate + H+  (cytosol)
   Genes: plab:C6361_20090 or llu:AKJ09_01258

11. 2,3,5-trichlorodienelactone lactonohydrolase, EC 3.1.1.45
   2,3,5-Trichlorodienelactone + H2O → 2,3,5-Trichloromaleylacetate + H+  (cytosol)
   Genes: plab:C6361_20090 or llu:AKJ09_01258

12. rxn03706, EC 1.13.11.2
   4-Chlorocatechol + O2 → 5-Chloro-2-hydroxymuconic semialdehyde + H+  (cytosol)
   Genes: pchi:PC41400_07190 or fre:Franean1_3736 or plw:D5F53_04150

Genes: pts:CUJ90_26400, ppsc:EHS13_26595, lagl:BEN83_04405, caf:AL524_15055, plab:C6361_20090, llu:AKJ09_01258, pchi:PC41400_07190, fre:Franean1_3736, plw:D5F53_04150, dia:Dtpsy_1592